One subsystem of Path2Models BMID000000141434, a genome-scale metabolic model of Sordaria macrospora (strain ATCC MYA-333 / DSM 997 / K(L3346) / K-hell): 4 reactions and 6 genes.
The model assigns no subsystems; reactions are grouped by the KEGG pathway of their KEGG reaction, so a group may be only a fragment of its pathway. Arrows are two-way because the pipeline did not curate directions.

- acetoacetate + succinyl-CoA(5-) ⇌ acetoacetyl-CoA(4-) + succinate(2-) in the intracellular. succinyl-CoA:acetoacetate CoA-transferase (EC 2.8.3.5), encoded by SMAC_03604 or SMAC_05910.
- CoA + acetoacetyl-CoA(4-) ⇌ 2 acetyl-CoA(4-) in the intracellular. Acetyl-CoA:acetyl-CoA C-acetyltransferase (EC 2.3.1.16, 2.3.1.9), encoded by SMAC_04779 or SMAC_05789.
- H(+) + CoA + (3S)-3-hydroxy-3-methylglutaryl-CoA(5-) ⇌ acetoacetyl-CoA(4-) + H2O + acetyl-CoA(4-) in the intracellular. acetyl-CoA:acetoacetyl-CoA C-acetyltransferase (thioester-hydrolysing, carboxymethyl-forming) (EC 2.3.3.10, 4.1.3.5), encoded by SMAC_06340.
- acetoacetate + acetyl-CoA(4-) ⇌ (3S)-3-hydroxy-3-methylglutaryl-CoA(5-) in the intracellular. (S)-3-hydroxy-3-methylglutaryl-CoA acetoacetate-lyase (acetyl-CoA-forming) (EC 4.1.3.4), encoded by SMAC_04155.

Genes: SMAC_04779, SMAC_05789, SMAC_06340, SMAC_04155, SMAC_03604, SMAC_05910

Subsystem: Synthesis and degradation of ketone bodies